A KEGG organism pathway
Organism: Croceibacterium atlanticum (Prokaryotes > Bacteria > Alphaproteobacteria > Croceibacterium)
The steps and any description are KEGG's general ones. This genome's genes are matched to them by orthology.

Genes:
- hfq (WYH_00552): RNA-binding protein Hfq [K03666]
- trpE (WYH_00599): Anthranilate synthase component 1 [K01657; EC 4.1.3.27]
- trpG (WYH_00600): Anthranilate synthase component 2 [K01658; EC 4.1.3.27]
- aroH (WYH_01212): Phospho-2-dehydro-3-deoxyheptonate aldolase [K01626; EC 2.5.1.54]
- WYH_02704: Type IV secretion system protein VirB11 [K20527; EC 7.4.2.8]
- WYH_01971: Type IV secretion system protein VirB11 [K20527; EC 7.4.2.8]
- WYH_01970: TrbC/VIRB2 family protein [K20528]
- WYH_02703: TrbC/VIRB2 family protein [K20528]
- WYH_02702: Type IV secretory pathway, VirB3-like protein [K20529]
- WYH_01969: Type IV secretory pathway, VirB3-like protein [K20529]
- virB4_2 (WYH_02701): Type IV secretion system protein virB4 [K20530; EC 7.4.2.8]
- virB4_1 (WYH_01968): Type IV secretion system protein virB4 [K20530; EC 7.4.2.8]
- WYH_01967: hypothetical protein [K20266]
- WYH_02700: hypothetical protein [K20266]
- WYH_01965: TrbL/VirB6 plasmid conjugal transfer protein [K07344]
- WYH_02698: TrbL/VirB6 plasmid conjugal transfer protein [K07344]
- WYH_02697: VirB8 protein [K20531]
- WYH_01964: VirB8 protein [K20531]
- WYH_01963: Conjugal transfer protein [K20532]
- WYH_02696: Conjugal transfer protein [K20532]
- WYH_02695: Type IV secretion system protein virB10 [K20533]
- WYH_01962: Type IV secretion system protein virB10 [K20533]
- WYH_01802: Pectate lyase [K01728; EC 4.2.2.2]
- WYH_03297: Outer membrane lipoprotein Omp16 precursor [K20276]
- WYH_02265: Long-chain-fatty-acid--CoA ligase FadD15 [K01897; EC 6.2.1.3]
- zur (WYH_02174): Zinc uptake regulation protein [K09823]
- ribA (WYH_02088): GTP cyclohydrolase-2 [K01497; EC 3.5.4.25]
- ribD (WYH_02942): Riboflavin biosynthesis protein RibD [K11752; EC 3.5.4.26, 1.1.1.193]
- oprM_4 (WYH_01832): Outer membrane protein OprM precursor [K18139]
- oprM_1 (WYH_00774): Outer membrane protein OprM precursor [K18139]
- oprM_2 (WYH_01701): Outer membrane protein OprM precursor [K18139]
- ygiS (WYH_02466): Putative binding protein YgiS precursor [K02035]
- yidC (WYH_01664): Membrane protein insertase YidC [K03217]
- WYH_02849: preprotein translocase subunit SecE [K03073]
- secG (WYH_00596): Protein-export membrane protein SecG [K03075]
- WYH_00099: preprotein translocase subunit SecY [K03076]
- WYH_00880: preprotein translocase subunit YajC [K03210]
- WYH_00699: preprotein translocase subunit SecA [K03070; EC 7.4.2.8]
- ftsY (WYH_00813): Signal recognition particle receptor FtsY [K03110]
- secB (WYH_01638): Protein-export protein SecB [K03071]
- ffh (WYH_00215): Signal recognition particle protein [K03106; EC 3.6.5.4]
- plcN (WYH_02185): Non-hemolytic phospholipase C precursor [K01114; EC 3.1.4.3]

The pathway described above: Quorum sensing - Croceibacterium atlanticum
KEGG pathway aay02024
Class: Cellular Processes > Cellular community - prokaryotes

Quorum sensing (QS) is a regulatory system that allows bacteria to share information about cell density and adjust gene expression accordingly. All QS bacteria produce and release chemical signal molecules called autoinducers (AIs) that increase in concentration as a function of cell density. The most commonly studied AIs belong to one of the following three categories: acylated homoserine lactones, also referred to as AI-1, used by Gram-negative bacteria; peptide signals, used by Gram-positive bacteria; and AI-2, used by both Gram-negative and Gram-positive bacteria. QS can be divided into at least 4 steps: production of AIs by the bacterial cell; release of AIs, either actively or passively, into the surrounding environment; recognition of AIs by specific receptors; and leading to changes in gene regulation once they exceed a threshold concentration. The processes controlled by QS include virulence, competence, conjugation, antibiotic production, motility, sporulation, and biofilm formation.
